A KEGG organism pathway
Organism: Pediculus humanus corporis (human body louse) (Eukaryotes > Animals > Insects > other Insecta)
Projected from a reference pathway through KEGG orthologs, so not all of it need apply to this organism.

Genes
Phum_PHUM190120: DEAD box ATP-dependent RNA helicase, putative [K12811; EC 5.6.2.7]
Phum_PHUM136930: ATP-dependent RNA helicase WM6, putative [K12812; EC 5.6.2.7]
Phum_PHUM410360: ATP-dependent RNA helicase, putative [K12813; EC 5.6.2.6]
Phum_PHUM293490: pre-mRNA-splicing factor ATP-dependent RNA helicase prp16, putative [K12815; EC 5.6.2.6]
Phum_PHUM376130: pre-mRNA-splicing factor PRP17, putative [K12816]
Phum_PHUM128660: pre-mRNA-splicing factor, putative [K12817]
Phum_PHUM299460: pre-mRNA-splicing factor ATP-dependent RNA helicase PRP22, putative [K12818; EC 5.6.2.6]
Phum_PHUM130720: pre-mRNA-splicing factor slu7, putative [K12819]
Phum_PHUM227550: ATP-dependent RNA helicase, putative [K12820; EC 5.6.2.6]
Phum_PHUM462590: Small nuclear ribonucleoprotein-associated protein B, putative [K11086]
Phum_PHUM538040: small nuclear ribonucleoprotein sm D1, putative [K11087]
Phum_PHUM600260: small nuclear ribonucleoprotein sm D2, putative [K11096]
Phum_PHUM316110: Small nuclear ribonucleoprotein SM D3, putative [K11088]
Phum_PHUM187520: hypothetical protein [K11097]
Phum_PHUM140100: membrane-associated protein, putative [K11098]
Phum_PHUM456930: membrane-associated protein, putative [K11099]
Phum_PHUM022320: U1 small nuclear ribonucleoprotein 70 kDa, putative [K11093]
Phum_PHUM222080: U1 small nuclear ribonucleoprotein C, putative [K11095]
Phum_PHUM580060: hypothetical protein [K12821]
Phum_PHUM077870: rbm25 protein, putative [K12822]
Phum_PHUM280650: DEAD box ATP-dependent RNA helicase, putative [K12823; EC 5.6.2.7]
Phum_PHUM521070: DEAD box ATP-dependent RNA helicase, putative [K12823; EC 5.6.2.7]
Phum_PHUM565410: DEAD box ATP-dependent RNA helicase, putative [K12823; EC 5.6.2.7]
Phum_PHUM565400: DEAD box ATP-dependent RNA helicase, putative [K12823; EC 5.6.2.7]
Phum_PHUM317670: transcription elongation regulator, putative [K12824]
Phum_PHUM175000: RNA-binding protein cabeza, putative [K13098]
Phum_PHUM308180: U2 small nuclear ribonucleoprotein A', putative [K11092]
Phum_PHUM259560: Splicing factor 3 subunit, putative [K12825]
Phum_PHUM544530: Splicing factor 3A subunit, putative [K12826]
Phum_PHUM258680: Splicing factor 3A subunit, putative [K12827]
Phum_PHUM257230: U2 snRNP component prp10, putative [K12828]
Phum_PHUM253200: Splicing factor 3B subunit, putative [K12829]
Phum_PHUM449060: Splicing factor 3B subunit, putative [K12830]
Phum_PHUM551920: hypothetical protein [K12832]
Phum_PHUM617060: hypothetical protein [K12833]
Phum_PHUM300840: hypothetical protein [K12834]
Phum_PHUM467400: DEAD box ATP-dependent RNA helicase, putative [K12835; EC 5.6.2.7]
Phum_PHUM349680: Splicing factor U2Af 38 kDa subunit, putative [K12836]
Phum_PHUM460480: Splicing factor U2AF 50 kDa subunit, putative [K12837]
Phum_PHUM512870: Poly U-binding-splicing factor half pint, putative [K12838]
Phum_PHUM616970: survival motor neuron protein, putative [K12839]
Phum_PHUM378950: Splicing factor, putative [K12840]
Phum_PHUM452910: hypothetical protein [K12841]
Phum_PHUM176690: hypothetical protein [K12842]
Phum_PHUM190100: snrnp sm protein, putative [K12622]
Phum_PHUM137160: hypothetical protein [K12623]
Phum_PHUM582470: hypothetical protein [K12624]
Phum_PHUM506340: membrane-associated protein, putative [K12625]
Phum_PHUM190040: hypothetical protein [K12626]
Phum_PHUM397470: lsm1, putative [K12627]
Phum_PHUM360510: hypothetical protein [K12843]
Phum_PHUM580750: U4/U6 small nuclear ribonucleoprotein Prp4, putative [K12662]
Phum_PHUM045440: peptidyl-prolyl cis-trans isomerase H, putative [K09567; EC 5.2.1.8]
Phum_PHUM556490: U4/U6 small nuclear ribonucleoprotein Prp31, putative [K12844]
Phum_PHUM044570: ribosomal protein l7ae, putative [K12845]
Phum_PHUM335250: hypothetical protein [K12846]
Phum_PHUM424400: U4/U6.U5 tri-snRNP-associated protein, putative [K12847]
Phum_PHUM534220: U4/U6.U5 tri-snRNP-associated protein, putative [K11984]
Phum_PHUM117550: zinc finger protein matrin type, putative [K12848]
Phum_PHUM138720: hypothetical protein [K12849]
Phum_PHUM210830: hypothetical protein [K12850]
Phum_PHUM528630: 116 kDa U5 small nuclear ribonucleoprotein component, putative [K12852]
Phum_PHUM457930: U520, putative [K12854; EC 5.6.2.6]
Phum_PHUM376530: pre-mRNA splicing factor, putative [K12855]
Phum_PHUM300700: pre-mRNA-processing-splicing factor, putative [K12856]
Phum_PHUM125790: WD-repeat protein, putative [K12857]
Phum_PHUM537610: pre-mRNA-splicing ATP-dependent RNA helicase prp28, putative [K12858; EC 5.6.2.7]
Phum_PHUM148260: mitosis protein dim1, putative [K12859]
Phum_PHUM000240: pre-mRNA-splicing factor, putative [K10599; EC 2.3.2.27]
Phum_PHUM450840: cell division control protein, putative [K12860]
Phum_PHUM359200: hypothetical protein [K12861]
Phum_PHUM407120: Pleiotropic regulator, putative [K12862]
Phum_PHUM150920: pre-mRNA-splicing factor cwc15, putative [K12863]
Phum_PHUM033910: hypothetical protein [K12864]
Phum_PHUM484760: Heat shock cognate 71 kDa protein, putative [K03283]
Phum_PHUM018540: Heat shock 70 kDa protein cognate, putative [K03283]
Phum_PHUM333930: Heat shock protein, putative [K03283]
Phum_PHUM126800: Heat shock protein 70 A2, putative [K03283]
Phum_PHUM600860: Polyglutamine-binding protein, putative [K12865]
Phum_PHUM414900: hypothetical protein [K12866]
Phum_PHUM112920: Puff-specific protein Bx42, putative [K06063]
Phum_PHUM584740: XPA-binding protein, putative [K12867]
Phum_PHUM268280: hypothetical protein [K12868]
Phum_PHUM169990: protein crooked neck, putative [K12869]
Phum_PHUM490930: hypothetical protein [K12870]
Phum_PHUM463210: hypothetical protein [K12733; EC 5.2.1.8]
Phum_PHUM293600: peptidyl-prolyl cis-trans isomerase E, putative [K09564; EC 5.2.1.8]
Phum_PHUM040980: coiled-coil domain-containing protein, putative [K12871]
Phum_PHUM268310: pre-mRNA-splicing factor SLT11, putative [K12872]
Phum_PHUM184130: protein G10, putative [K12873]
Phum_PHUM420720: hypothetical protein [K12874]
Phum_PHUM463890: DNA double-strand break repair Rad50 ATPase, putative [K12875]
Phum_PHUM597330: DEAD box ATP-dependent RNA helicase, putative [K13025; EC 5.6.2.7]
Phum_PHUM390470: RNA-binding protein 8A, putative [K12876]
Phum_PHUM291670: protein mago nashi, putative [K12877]
Phum_PHUM457770: THO complex subunit, putative [K12878]
Phum_PHUM116870: THO complex subunit, putative [K12879]
Phum_PHUM182160: THO complex subunit, putative [K12880]
Phum_PHUM023420: THO complex subunit, putative [K12881]
Phum_PHUM245160: Nuclear cap-binding protein subunit, putative [K12882]
Phum_PHUM535920: Nuclear cap-binding protein subunit, putative [K12883]
Phum_PHUM451750: Heterogeneous nuclear ribonucleoprotein 27C, putative [K12741]
Phum_PHUM050860: Nuclear polyadenylated RNA-binding protein, putative [K12741]
Phum_PHUM593000: heterogeneous nuclear ribonucleoprotein k, putative [K12886]
Phum_PHUM260440: Splicing factor, arginine/serine-rich, putative [K12890]
Phum_PHUM083590: serine/arginine rich splicing factor, putative [K12891]
Phum_PHUM565080: transformer-2 sex-determining protein, putative [K12892]
Phum_PHUM290500: arginine/serine-rich splicing factor, putative [K12893]
Phum_PHUM284060: arginine/serine-rich splicing factor, putative [K12896]
Phum_PHUM241330: transformer-2 sex-determining protein, putative [K12896]
Phum_PHUM534180: RNA-binding protein, putative [K12896]
Phum_PHUM558870: Nuclear cap-binding protein subunit, putative [K12897]

Name of this pathway: Spliceosome - Pediculus humanus corporis (human body louse)
KEGG pathway phu03040
Class: Genetic Information Processing > Transcription

After transcription, eukaryotic mRNA precursors contain protein-coding exons and noncoding introns. In the following splicing, introns are excised and exons are joined by a macromolecular complex, the spliceosome. The standard spliceosome is made up of five small nuclear ribonucleoproteins (snRNPs), U1, U2, U4, U5, and U6 snRNPs, and several spliceosome-associated proteins (SAPs). Spliceosomes are not a simple stable complex, but a dynamic family of particles that assemble on the mRNA precursor and help fold it into a conformation that allows transesterification to proceed. Various spliceosome forms (e.g. A-, B- and C-complexes) have been identified.
